Malonyl-CoA biosynthesis in Mycobacterium talmoniae

Class: Lipid metabolism. Proteins placed by automatic annotation (unreviewed entries).

Other members. Genes: BKN37_03490 (A0A1S1NSL9)
